Target: Olah
Organism: Rattus norvegicus (translated from human by orthology)
Identifier: P08635
Protein name: S-acyl fatty acid synthase thioesterase, medium chain

Regulation collected from pathway and interaction resources:
1. A0A0G2JSI8 regulates transcription of Olah [HTRIdb; PMID 20610535]